Organism: Octadecabacter ascidiaceicola. Proteins placed by automatic annotation (unreviewed entries).

Member: UDP-glucose 4-epimerase (EC 5.1.3.2). Genes: galE_1 (OCA8868_01046, A0A238JTE8), galE_2 (OCA8868_02599, A0A238KGG5)
  UDP-alpha-D-glucose = UDP-alpha-D-galactose [RHEA:22168]

Pathway: galactose metabolism (carbohydrate metabolism) in Octadecabacter ascidiaceicola.
